Organism: Chryseobacterium antibioticum. Proteins placed by automatic annotation (unreviewed entries).

Sub-pathway: sn-glycerol 3-phosphate from glycerol
Step 1 of 1: glycerol kinase (EC 2.7.1.30). Genes: glpK (HHL23_19230, A0A7Y0AR87)
  glycerol + ATP = sn-glycerol 3-phosphate + ADP + H(+) [RHEA:21644]

Pathway: glycerol degradation via glycerol kinase pathway (polyol metabolism) in Chryseobacterium antibioticum.
